EMBL GEMs Erythrobacter flavus VG1: Transport, Outer Membrane Porin
Organism: Erythrobacter flavus VG1
56 reactions and 3 genes.
The model file names no subsystems; reactions are grouped by the subsystem or pathway that their identifiers have in BiGG, VMH, KEGG or MetaCyc, so a group may be only a fragment of its pathway.

- Acetate [extracellular space] <-> Acetate [periplasm]. Acetate transport via diffusion (extracellular to periplasm), encoded by ACYX4I_RS08210 [WP_067465060_1].
- D-Alanyl-D-alanine [extracellular space] <-> D-Alanyl-D-alanine [periplasm]. D-alanyl-D-alanine (DalaDala) transport via diffusion (extracellular to periplasm), no gene assigned.
- L-Asparagine [extracellular space] <-> L-Asparagine [periplasm]. L-asparagine transport via diffusion (extracellular to periplasm), no gene assigned.
- Arsenite [extracellular space] <-> Arsenite [periplasm]. Arsenite transport via diffusion (extracellular to periplasm), no gene assigned.
- Butyrate (n-C4:0) [extracellular space] <-> Butyrate (n-C4:0) [periplasm]. Butyrate transport via diffusion (extracellular to periplasm), encoded by ACYX4I_RS08210 [WP_067465060_1].
- Calcium [extracellular space] <-> Calcium [periplasm]. Calcium (Ca+2) transport via diffusion (extracellular to periplasm) (EC 3.6.3.8), encoded by ACYX4I_RS08210 [WP_067465060_1].
- Cadmium [extracellular space] <-> Cadmium [periplasm]. Cadmium (Cd+2) transport via diffusion (extracellular to periplasm), encoded by ACYX4I_RS08210 [WP_067465060_1].
- Chloride [extracellular space] <-> Chloride [periplasm]. Chloride (Cl-1) transport via diffusion (extracellular to periplasm), encoded by ACYX4I_RS08210 [WP_067465060_1].
- CO2 [extracellular space] <-> CO2 [periplasm]. CO2 transport via diffusion (extracellular to periplasm), encoded by ACYX4I_RS08210 [WP_067465060_1].
- Co2+ [extracellular space] <-> Co2+ [periplasm]. Cobalt (Co+2) transport via diffusion (extracellular to periplasm), encoded by ACYX4I_RS08210 [WP_067465060_1].
- Cu2+ [extracellular space] <-> Cu2+ [periplasm]. Copper (Cu+2) transport via diffusion (extracellular to periplasm), encoded by ACYX4I_RS08210 [WP_067465060_1].
- Cu+ [extracellular space] <-> Cu+ [periplasm]. Copper (Cu+1) transport via diffusion (extracellular to periplasm), encoded by ACYX4I_RS08210 [WP_067465060_1].
- D-Alanine [extracellular space] <-> D-Alanine [periplasm]. D-Alanine transport via diffusion (extracellular to periplasm), no gene assigned.
- Decanoate (n-C10:0) [extracellular space] <-> Decanoate (n-C10:0) [periplasm]. Decanoate transport via diffusion (extracellular to periplasm), no gene assigned.
- Ethanolamine [extracellular space] <-> Ethanolamine [periplasm]. Ethanolamine transport via diffusion (extracellular), no gene assigned.
- Ethanol [extracellular space] <-> Ethanol [periplasm]. Ethanol transport via diffusion (extracellular to periplasm), encoded by ACYX4I_RS08210 [WP_067465060_1].
- Fe2+ [extracellular space] <-> Fe2+ [periplasm]. Iron (II) transport via diffusion (extracellular to periplasm), encoded by ACYX4I_RS08210 [WP_067465060_1].
- Fe3+ [extracellular space] <-> Fe3+ [periplasm]. Iron (III) transport via diffusion (extracellular to periplasm), encoded by ACYX4I_RS08210 [WP_067465060_1].
- Formamide [extracellular space] <-> Formamide [periplasm]. Formamide transport via diffusion extracellular to periplasm, no gene assigned.
- Formate [extracellular space] <-> Formate [periplasm]. Formate transport via diffusion (extracellular to periplasm), encoded by ACYX4I_RS08210 [WP_067465060_1].
- Sn-Glycero-3-phosphocholine [extracellular space] <-> Sn-Glycero-3-phosphocholine [periplasm]. Glycero-3-phosphocholine transport via diffusion (extracellular to periplasm), no gene assigned.
- D-Galactose [extracellular space] <-> D-Galactose [periplasm]. D-galactose transport via diffusion (extracellular to periplasm), no gene assigned.
- D-Galacturonate [extracellular space] <-> D-Galacturonate [periplasm]. D-galacturonate transport via diffusion (extracellular to periplasm), encoded by ACYX4I_RS08210 [WP_067465060_1].
- D-Gluconate [extracellular space] <-> D-Gluconate [periplasm]. D-gluconate transport via diffusion (extracellular to periplasm), no gene assigned.
- D-Glucuronate [extracellular space] <-> D-Glucuronate [periplasm]. D-glucuronat transport via diffusion (extracellular to periplasm), encoded by ACYX4I_RS08210 [WP_067465060_1].
- Glycerol [extracellular space] <-> Glycerol [periplasm]. Glycerol transport via diffusion (extracellular to periplasm), encoded by ACYX4I_RS08210 [WP_067465060_1].
- H2O [extracellular space] <-> H2O [periplasm]. H2O transport via diffusion (extracellular to periplasm), encoded by ACYX4I_RS08210 [WP_067465060_1] or WP_094062365.1 or WP_094062712.1 (can also be spontaneous).
- Hydrogen sulfide [extracellular space] <-> Hydrogen sulfide [periplasm]. H2s transport via diffusion (extracellular to periplasm), no gene assigned.
- H2 [extracellular space] <-> H2 [periplasm]. Hydrogen transport via diffusion (extracellular to periplasm), encoded by ACYX4I_RS08210 [WP_067465060_1].
- Hg2+ [extracellular space] <-> Hg2+ [periplasm]. Mercury (Hg+2) transport via diffusion (extracellular to periplasm), no gene assigned.
- H+ [extracellular space] <-> H+ [periplasm]. Proton transport via diffusion (extracellular to periplasm), encoded by ACYX4I_RS08210 [WP_067465060_1].
- Hypoxanthine [extracellular space] <-> Hypoxanthine [periplasm]. Hypoxanthine transport via diffusion (extracellular to periplasm), encoded by ACYX4I_RS08210 [WP_067465060_1].
- L-Isoleucine [extracellular space] <-> L-Isoleucine [periplasm]. L-isoleucine transport via diffusion (extracellular to periplasm), encoded by ACYX4I_RS08210 [WP_067465060_1].
- Potassium [extracellular space] <-> Potassium [periplasm]. Potassium transport via diffusion (extracellular to periplasm), encoded by ACYX4I_RS08210 [WP_067465060_1].
- Lactose [extracellular space] <-> Lactose [periplasm]. Lactose transport via diffusion (extracellular to periplasm), no gene assigned.
- L-Leucine [extracellular space] <-> L-Leucine [periplasm]. L-leucine transport via diffusion (extracellular to periplasm), encoded by ACYX4I_RS08210 [WP_067465060_1].
- Methanol [extracellular space] <-> Methanol [periplasm]. Methanol transport via diffusion (extracellular to periplasm), encoded by ACYX4I_RS08210 [WP_067465060_1].
- Magnesium [extracellular space] <-> Magnesium [periplasm]. Magnesium (Mg+2) transport via diffusion (extracellular to periplasm), encoded by ACYX4I_RS08210 [WP_067465060_1].
- Mn2+ [extracellular space] <-> Mn2+ [periplasm]. Manganese (Mn+2) transport via diffusion (extracellular to periplasm), encoded by ACYX4I_RS08210 [WP_067465060_1].
- Sodium [extracellular space] <-> Sodium [periplasm]. Sodium transport via diffusion (extracellular to periplasm), encoded by ACYX4I_RS08210 [WP_067465060_1].
- Ammonium [extracellular space] <-> Ammonium [periplasm]. Ammonia transport via diffusion (extracellular to periplasm), encoded by ACYX4I_RS08210 [WP_067465060_1] (can also be spontaneous).
- Nickel [extracellular space] <-> Nickel [periplasm]. Nickel transport via diffusion (extracellular to periplasm), encoded by ACYX4I_RS08210 [WP_067465060_1].
- Nitrite [extracellular space] <-> Nitrite [periplasm]. Nitrite transport via diffusion (extracellular to periplasm), encoded by ACYX4I_RS08210 [WP_067465060_1].
- Nitrate [extracellular space] <-> Nitrate [periplasm]. Nitrate transport via diffusion (extracellular to periplasm), encoded by ACYX4I_RS08210 [WP_067465060_1].
- Octanoate (n-C8:0) [extracellular space] <-> Octanoate (n-C8:0) [periplasm]. Octanoate transport via diffusion (extracellular to periplasm), no gene assigned.
- Phosphate [extracellular space] <-> Phosphate [periplasm]. Phosphate transport via diffusion (extracellular to periplasm), encoded by ACYX4I_RS08210 [WP_067465060_1].
- Propionate (n-C3:0) [extracellular space] <-> Propionate (n-C3:0) [periplasm]. Propionate transport via diffusion, encoded by ACYX4I_RS08210 [WP_067465060_1].
- L-Prolinylglycine [extracellular space] <-> L-Prolinylglycine [periplasm]. L-Prolinylglycine transport via diffusion (extracellular to periplasm), no gene assigned.
- Putrescine [extracellular space] <-> Putrescine [periplasm]. Putrescine transport via diffusion (extracellular to periplasm), no gene assigned.
- Pyruvate [extracellular space] <-> Pyruvate [periplasm]. Pyruvate transport via diffusion (extracellular to periplasm), encoded by ACYX4I_RS08210 [WP_067465060_1].
- Sulfite [extracellular space] <-> Sulfite [periplasm]. Sulfite transport via diffusion (extracellular to periplasm), encoded by ACYX4I_RS08210 [WP_067465060_1].
- Sulfate [extracellular space] <-> Sulfate [periplasm]. Sulfate transport via diffusion (extracellular to periplasm), encoded by ACYX4I_RS08210 [WP_067465060_1].
- Spermidine [extracellular space] <-> Spermidine [periplasm]. Spermidine transport via diffusion (extracellular to periplasm), no gene assigned.
- Thiosulfate [extracellular space] <-> Thiosulfate [periplasm]. Thiosulfate transport via diffusion (extracellular to periplasm), encoded by ACYX4I_RS08210 [WP_067465060_1].
- L-Valine [extracellular space] <-> L-Valine [periplasm]. L-valine transport via diffusion (extracellular to periplasm), encoded by ACYX4I_RS08210 [WP_067465060_1].
- Zinc [extracellular space] <-> Zinc [periplasm]. Zinc (Zn+2) transport via diffusion (extracellular to periplasm), encoded by ACYX4I_RS08210 [WP_067465060_1].

Genes: ACYX4I_RS08210, WP_094062365.1, WP_094062712.1